# Taurine and hypotaurine metabolism - Caldithrix abyssi
KEGG pathway caby00430
Organism: Caldithrix abyssi (Prokaryotes > Bacteria > Calditrichota > Caldithrix)
Projected from a reference pathway through KEGG orthologs, so not all of it need apply to this organism.
Class: Metabolism > Metabolism of other amino acids

## Phosphate acetyltransferase-acetate kinase pathway, acetyl-CoA => acetate (module M00579, complete in this genome)
1) Acetyl-CoA <=> Acetyl phosphate. Acetyl-CoA + Orthophosphate <=> CoA + Acetyl phosphate (R00230, EC 2.3.1.8). Catalysed by phosphate acetyltransferase: Cabys_20.
2) Acetyl phosphate <=> Acetate. ATP + Acetate <=> ADP + Acetyl phosphate (R00315, EC 2.7.2.1). Catalysed by acetate kinase: ackA (Cabys_3462).

## Further reactions
  L-Glutamate => 2-Oxoglutarate. L-Glutamate + NAD+ + H2O <=> 2-Oxoglutarate + Ammonia + NADH + H+ (R00243, EC 1.4.1.2). Catalysed by glutamate dehydrogenase: Cabys_1158.
  Taurine => 5-L-Glutamyl-taurine. (5-L-Glutamyl)-peptide + Taurine <=> Peptide + 5-L-Glutamyl-taurine (R01687, EC 2.3.2.2). Catalysed by gamma-glutamyltranspeptidase / glutathione hydrolase: Cabys_2600.
  L-Alanine <=> Pyruvate. L-Alanine + NAD+ + H2O <=> Pyruvate + Ammonia + NADH + H+ (R00396, EC 1.4.1.1). Catalysed by alanine dehydrogenase: Cabys_2485.

## Modules complete in this genome
  Phosphate acetyltransferase-acetate kinase pathway, acetyl-CoA => acetate (M00579)
